IMP biosynthesis via salvage pathway in Sclerotinia trifoliorum

Class: Purine metabolism. Proteins placed by automatic annotation (unreviewed entries).

Other members. Genes: SCLTRI_LOCUS9609 (A0A8H2W582)
